Molybdenum cofactor (Moco) biosynthesis
Organism: Pan troglodytes. WikiPathways WP4507.
This pathway was inferred from Homo sapiens pathway WP4507.gpml (WP4507_r137927) with a 92.0% conversion rate.
Classified as: molybdenum cofactor deficiency pathway; molybdenum cofactor deficiency type C; altered molybdenum cofactor biosynthetic pathway; molybdenum cofactor deficiency type B; xanthinuria  type I pathway; xanthinuria type II pathway; molybdenum cofactor deficiency; molybdenum cofactor biosynthetic pathway; xanthinuria

This pathway visualises the Moco biosynthesis, which is used as a cofactor for several enzymes.
Several diseases (MoCD type A, B and C) are clinically very similar to sulphite oxidase (SO) deficiency (see WP4504 for the pathway related to SO-deficiency).
This pathway was inspired by Chapter 12 of the book of Blau (ISBN 3642403360 (978-3642403361)).

Interactions:
- GTP => cPMP + MoCD type A (catalysed by (MOCS1, MOCS1AB))
- cPMP => MPT + MoCD type B (catalysed by MOCS2)
- MPT => MPT-AMP + MoCD type C (catalysed by GPHN; PMID 15504727)
- MPT-AMP => Moco + MoCD type C (catalysed by GPHN; PMID 15504727)
- Moco binds SUOX:Moco complex (modified by SUOX)
- Moco binds MTARC2:Moco complex (bound by MTARC2)
- Moco binds XDH:Moco complex (bound by XDH; linked disease: Xanthinuria type I; Xanthinuria type II)
- Moco binds AOX1:Moco complex (bound by AOX1)
- Sulfite => Sulfate (catalysed by SUOX:Moco complex; linked disease: Sulphite oxidase deficiency)
- R=N-OH => R-NH (catalysed by MTARC2:Moco complex)
- Xanthine => urate (catalysed by XDH:Moco complex; Rhea 16670)
- R-H => R-OH (catalysed by AOX1:Moco complex)

Genes and proteins (7): SUOX, GPHN, MOCS1, MTARC2, XDH, AOX1, MOCS2

Metabolites: cPMP, Moco, R=N-OH, MPT, GTP, Sulfite, Xanthine, MPT-AMP, Sulfate, R-NH, urate, R-H, R-OH

Notes on components:
- MPT: AKA metal-binding pterin
- MPT-AMP: AKA adenylylated MPT
Literature for components:
- MPT-AMP: PMID 15504727
References:
- Llamas A et al. (2004) Synthesis of adenylated molybdopterin: an essential step for molybdenum insertion. J Biol Chem. PMID 15504727
- Schwarz G (2005) Molybdenum cofactor biosynthesis and deficiency. Cell Mol Life Sci. PMID 16261263
- Simon Julius Mayr et al. (2018) Alternative splicing of bicistronic MOCS1 defines a novel mitochondrial protein maturation mechanism https://doi.org/10.1101/429183. DOI 10.1101/429183
- Nenad Blau et al. (2014) 'Physician's Guide to the Diagnosis, Treatment, and Follow-Up of Inherited Metabolic Diseases' Springer-Verlag Berlin Heidelberg. ISBN 9783642403361